Organism: Oryza sativa Kitaake
Source: MapMan bin assignment (PLAZA 5.0)

Platform ATPase component (6):
OsKitaake04g185500, OsKitaake10g113500, OsKitaake06g005400, OsKitaake08g150700, OsKitaake05g141600, OsKitaake03g041600

Component (4):
OsKitaake01g031000, OsKitaake02g064100, OsKitaake04g233900, OsKitaake09g149800

Component (1):
OsKitaake01g173300

MapMan bin: Protein homeostasis > ubiquitin-proteasome system > membrane-associated protein degradation > CDC48-NPL4-UFD1 chaperone complex
Identifier: 19.2.4.1
Parent bin: Protein homeostasis > ubiquitin-proteasome system > membrane-associated protein degradation
Child terms with annotated genes: Protein homeostasis > ubiquitin-proteasome system > membrane-associated protein degradation > CDC48-NPL4-UFD1 chaperone complex > platform ATPase component CDC48 (6); Protein homeostasis > ubiquitin-proteasome system > membrane-associated protein degradation > CDC48-NPL4-UFD1 chaperone complex > component UFD1 (4); Protein homeostasis > ubiquitin-proteasome system > membrane-associated protein degradation > CDC48-NPL4-UFD1 chaperone complex > component NPL4 (1)
